Organism: Rattus norvegicus (translated from human by orthology)

Regulation collected from pathway and interaction resources:
A6HC66 regulates transcription of [this gene product] [HTRIdb; PMID 19828020]
Binding partners, no direction known: A0A8I6A9Y1 [HPRD, HuRI; PMID 16189514]; Puf60 [HINT, HuRI, IntAct; PMID 26871637, 32296183]

Target: A6J698
Identifier: A6J698